# Th17 cell differentiation - Saimiri boliviensis boliviensis (Bolivian squirrel monkey)
KEGG pathway sbq04659
Organism: Saimiri boliviensis boliviensis (Bolivian squirrel monkey) (Eukaryotes > Animals > Mammals > Primates)
Genes are placed on KEGG's reference pathway by orthology. The organism may not use every step.
Class: Organismal Systems > Immune system

Interactions and regulation (reference wiring, genes placed by orthology):
  IL1B activates IL1R1/IL1RAP.
  IL1R1/IL1RAP indirectly activates MAPK14 group (MAPK14, MAPK12, MAPK13, MAPK11) and MTOR.
  MTOR indirectly induces expression of IRF4, RORC and RORA.
  MAPK14 group indirectly induces expression of IRF4, RORC and RORA.
  TGFB1 activates TGFBR1/TGFBR2.
  TGFBR1/TGFBR2 activates SMAD2/SMAD3/SMAD4.
  SMAD2/SMAD3/SMAD4 induces expression of RORC, RORA and IL23R/IL12RB1.
  IL21 activates the complex of JAK1/JAK3 + IL21R/IL2RG.
  IL6 activates the complex of JAK1 + IL6R/IL6ST.
  IL23A activates the complex of TYK2 + IL23R/IL12RB1.
  IL21R/IL2RG activates STAT3.
  STAT3 induces expression of RORC, RORA, HIF1A, IL23R/IL12RB1, IL17A, IL17F, IL21 and IL22.
  IL6R/IL6ST activates STAT3.
  IL23R/IL12RB1 activates STAT3.
  CD4 binds LCK.
  LCK activates ZAP70.
  ZAP70 activates LAT.
  LAT activates PLCG1.
  LAT indirectly activates MAPK3/MAPK1, MAPK14 group and MAPK9/MAPK8/MAPK10.
  PLCG1 activates D-myo-Inositol 1,4,5-trisphosphate and Diacylglycerol.
  Diacylglycerol activates PRKCQ.
  MAPK14 group activates JUN by phosphorylation.
  MAPK3/MAPK1 activates FOS by phosphorylation.
  MAPK9/MAPK8/MAPK10 activates JUN by phosphorylation.
  Calcium cation activates PPP3CB group (PPP3CB, PPP3CA, PPP3CC, PPP3R2, PPP3R1).
  PPP3CB group activates NFATC2/NFATC3 by dephosphorylation.
  NFATC2/NFATC3 induces expression of IL17A, IL17F, IL21 and IL22.
  The complex of HSP90AB1 group (HSP90AB1, HSP90AA1, 101028609 [HSP90A], 101039180 [HSP90A], 101051018 [HSP90A]) + AHR indirectly activates IL17A, IL17F, IL21 and IL22.
  The complex of RORC + RORA induces expression of IL17A, IL17F, IL21 and IL22.
  The complex of 101031681 [TRBV] + CD3E + CD3G + CD3D + CD247 binds ZAP70.
  CHUK/IKBKB/IKBKG phosphorylates NFKBIB/NFKBIA/NFKBIE.
  IL4 activates the complex of JAK1/JAK3 + IL4R/IL2RG.
  IL4R/IL2RG activates STAT6.
  STAT6 induces expression of GATA3.
  GATA3 represses expression of RORC.
  IL27/EBI3 activates the complex of IL27RA + JAK1 + TYK2.
  IFNG activates the complex of JAK1 + IFNGR1/IFNGR2.
  IL27RA activates STAT1.
  STAT1 induces expression of TBX21.
  IFNGR1/IFNGR2 activates STAT1.
  TBX21 inhibits RUNX1.
  RUNX1 induces expression of RORC.
  SMAD2/SMAD3/SMAD4 induces expression of FOXP3.
  IL2 activates the complex of JAK1/JAK3 + IL2RA/IL2RB/IL2RG.
  Retinoate indirectly activates the complex of RARA + RXRA/RXRB/RXRG.
  The complex of RARA + RXRA/RXRB/RXRG induces expression of FOXP3.
  IL2RA/IL2RB/IL2RG activates STAT5B/101049987 [STAT5A].
  STAT5B/101049987 [STAT5A] induces expression of FOXP3.
  FOXP3 binds RUNX1.
  FOXP3 inhibits RORC.
  RORC induces expression of IL17A, IL17F, IL21 and IL22.

Genes:
  PLCG1 (101046976): LOW QUALITY PROTEIN: 1-phosphatidylinositol 4,5-bisphosphate phosphodiesterase gamma-1 [K01116; EC 3.1.4.11]
  NFKB1 (101035787): nuclear factor NF-kappa-B p105 subunit isoform X1 [K02580]
  NFKBIB (104650103): NF-kappa-B inhibitor beta [K02581]
  101028609: LOW QUALITY PROTEIN: heat shock protein HSP 90-alpha-like [K04079]
  HSP90AB1 (101033641): heat shock protein HSP 90-beta [K04079]
  HSP90AA1 (101035124): heat shock protein HSP 90-alpha [K04079]
  101039180: heat shock protein HSP 90-beta [K04079]
  101051018: heat shock protein 90 homolog [K04079]
  PPP3CB (101032266): serine/threonine-protein phosphatase 2B catalytic subunit beta isoform isoform X1 [K04348; EC 3.1.3.16]
  PPP3CA (101035788): serine/threonine-protein phosphatase 2B catalytic subunit alpha isoform isoform X1 [K04348; EC 3.1.3.16]
  PPP3CC (101045514): serine/threonine-protein phosphatase 2B catalytic subunit gamma isoform isoform X4 [K04348; EC 3.1.3.16]
  MAPK3 (101038546): mitogen-activated protein kinase 3 [K04371; EC 2.7.11.24]
  MAPK1 (101043202): mitogen-activated protein kinase 1 [K04371; EC 2.7.11.24]
  FOS (101046701): proto-oncogene c-Fos [K04379]
  IL1R1 (101031937): interleukin-1 receptor type 1 [K04386]
  TGFBR2 (101034142): TGF-beta receptor type-2 isoform X2 [K04388; EC 2.7.11.30]
  MAPK9 (101027742): mitogen-activated protein kinase 9 isoform X4 [K04440; EC 2.7.11.24]
  MAPK8 (101039160): mitogen-activated protein kinase 8 isoform X1 [K04440; EC 2.7.11.24]
  MAPK10 (101048066): mitogen-activated protein kinase 10 isoform X1 [K04440; EC 2.7.11.24]
  MAPK14 (101037444): mitogen-activated protein kinase 14 isoform X1 [K04441; EC 2.7.11.24]
  MAPK12 (101040899): mitogen-activated protein kinase 12 isoform X1 [K04441; EC 2.7.11.24]
  MAPK13 (101044137): mitogen-activated protein kinase 13 [K04441; EC 2.7.11.24]
  MAPK11 (101052690): mitogen-activated protein kinase 11 [K04441; EC 2.7.11.24]
  JUN (101043809): transcription factor AP-1 [K04448]
  CHUK (101044006): inhibitor of nuclear factor kappa-B kinase subunit alpha [K04467; EC 2.7.11.10]
  SMAD2 (101040653): mothers against decapentaplegic homolog 2 [K04500]
  SMAD4 (101032066): mothers against decapentaplegic homolog 4 [K04501]
  IL1B (101033664): interleukin-1 beta [K04519]
  TGFBR1 (101030583): TGF-beta receptor type-1 [K04674; EC 2.7.11.30]
  IFNG (101033464): interferon gamma [K04687]
  STAT3 (101049662): signal transducer and activator of transcription 3 [K04692]
  IL1RAP (101040233): interleukin-1 receptor accessory protein isoform X1 [K04723]
  NFKBIA (101048714): NF-kappa-B inhibitor alpha [K04734]
  RELA (101035406): transcription factor p65 [K04735]
  IL6R (101037958): interleukin-6 receptor subunit alpha [K05055]
  IL6ST (101029979): interleukin-6 receptor subunit beta [K05060]
  IL12RB1 (101032718): interleukin-12 receptor subunit beta-1 [K05063]
  IL23R (101049947): interleukin-23 receptor [K05065]
  IL2RA (101036589): interleukin-2 receptor subunit alpha isoform X1 [K05068]
  IL2RB (101030332): interleukin-2 receptor subunit beta [K05069]
  IL2RG (101047979): cytokine receptor common subunit gamma isoform X1 [K05070]
  IL4R (101044733): interleukin-4 receptor subunit alpha [K05071]
  IL21R (101045058): LOW QUALITY PROTEIN: interleukin-21 receptor [K05075]
  IFNGR1 (101054160): interferon gamma receptor 1 isoform X1 [K05132]
  IFNGR2 (101050965): interferon gamma receptor 2 [K05133]
  IL6 (101034757): interleukin-6 [K05405]
  IL23A (101034582): interleukin-23 subunit alpha [K05426]
  IL2 (101028427): interleukin-2 [K05429]
  IL4 (101038267): interleukin-4 isoform X1 [K05430]
  IL21 (101029390): interleukin-21 [K05434]
  IL22 (101034093): interleukin-22 [K05445]
  IL17A (101034483): interleukin-17A [K05489]
  IL17F (101034799): interleukin-17F [K05494]
  LCK (101041579): tyrosine-protein kinase Lck isoform X2 [K05856; EC 2.7.10.2]
  NFKBIE (101043382): LOW QUALITY PROTEIN: NF-kappa-B inhibitor epsilon [K05872]
  PPP3R2 (101039659): calcineurin subunit B type 2 [K06268]
  PPP3R1 (104650539): calcineurin subunit B type 1 [K06268]
  CD3D (101029738): T-cell surface glycoprotein CD3 delta chain [K06450]
  CD3E (101030803): T-cell surface glycoprotein CD3 epsilon chain [K06451]
  CD3G (101029105): T-cell surface glycoprotein CD3 gamma chain [K06452]
  CD247 (101046414): T-cell surface glycoprotein CD3 zeta chain isoform X1 [K06453]
  CD4 (101028824): T-cell surface glycoprotein CD4 [K06454]
  101034208: HLA class II histocompatibility antigen, DRB1-9 beta chain-like [K06752]
  101034517: HLA class II histocompatibility antigen, DRB1-4 beta chain-like isoform X1 [K06752]
  101038711: HLA class II histocompatibility antigen, DM beta chain isoform X1 [K06752]
  101039220: HLA class II histocompatibility antigen, DP beta 1 chain [K06752]
  101039757: HLA class II histocompatibility antigen, DO alpha chain [K06752]
  101040088: HLA class II histocompatibility antigen, DP alpha 1 chain isoform X1 [K06752]
  101041326: HLA class II histocompatibility antigen, DRB1-4 beta chain-like [K06752]
  101041640: mamu class II histocompatibility antigen, DR alpha chain [K06752]
  101052651: HLA class II histocompatibility antigen, DQ beta 2 chain-like [K06752]
  101052879: HLA class II histocompatibility antigen, DRB1-4 beta chain-like [K06752]
  101052977: H-2 class II histocompatibility antigen, E-S beta chain-like [K06752]
  101053201: HLA class II histocompatibility antigen, DQ beta 1 chain isoform X4 [K06752]
  101053828: HLA class II histocompatibility antigen, DQ beta 1 chain-like isoform X2 [K06752]
  101054155: HLA class II histocompatibility antigen, DQ alpha 1 chain-like [K06752]
  101054478: HLA class II histocompatibility antigen, DQ alpha 2 chain isoform X1 [K06752]
  104650606: HLA class II histocompatibility antigen, DM alpha chain [K06752]
  MTOR (101047083): serine/threonine-protein kinase mTOR [K07203; EC 2.7.11.1]
  IKBKB (101052971): inhibitor of nuclear factor kappa-B kinase subunit beta [K07209; EC 2.7.11.10]
  IKBKG (101043425): NF-kappa-B essential modulator isoform X1 [K07210]
  ZAP70 (101036932): tyrosine-protein kinase ZAP-70 [K07360; EC 2.7.10.2]
  LAT (101048116): linker for activation of T-cells family member 1 isoform X6 [K07362]
  HIF1A (101044689): hypoxia-inducible factor 1-alpha isoform X2 [K08268]
  RUNX1 (101047789): runt-related transcription factor 1 [K08367]
  RXRA (101044148): retinoic acid receptor RXR-alpha [K08524]
  RXRB (101040304): retinoic acid receptor RXR-beta isoform X1 [K08525]
  RXRG (101040247): retinoic acid receptor RXR-gamma isoform X1 [K08526]
  RARA (101036514): retinoic acid receptor alpha isoform X2 [K08527]
  RORA (101049593): nuclear receptor ROR-alpha isoform X1 [K08532]
  RORC (101032279): nuclear receptor ROR-gamma isoform X2 [K08534]
  AHR (101051546): aryl hydrocarbon receptor [K09093]
  IRF4 (101053093): interferon regulatory factor 4 isoform X1 [K09445]
  FOXP3 (101035423): forkhead box protein P3 isoform X5 [K10163]
  TBX21 (101030218): T-box transcription factor TBX21 [K10166]
  101031681: uncharacterized protein LOC101031681 [K10785]
  JAK1 (101031615): tyrosine-protein kinase JAK1 [K11217; EC 2.7.10.2]
  JAK3 (101034707): LOW QUALITY PROTEIN: tyrosine-protein kinase JAK3 [K11218; EC 2.7.10.2]
  TYK2 (101028662): non-receptor tyrosine-protein kinase TYK2 [K11219; EC 2.7.10.2]
  STAT1 (101030811): signal transducer and activator of transcription 1-alpha/beta [K11220]
  101049987: signal transducer and activator of transcription 5A [K11223]
  STAT5B (101043203): signal transducer and activator of transcription 5B isoform X1 [K11224]
  STAT6 (101029869): signal transducer and activator of transcription 6 [K11225]
  TGFB1 (101047980): transforming growth factor beta-1 isoform X2 [K13375]
  NFATC2 (101049490): nuclear factor of activated T-cells, cytoplasmic 2 isoform X1 [K17332]
  NFATC3 (101040060): nuclear factor of activated T-cells, cytoplasmic 3 isoform X1 [K17333]
  GATA3 (101031627): trans-acting T-cell-specific transcription factor GATA-3 isoform X1 [K17895]
  PRKCQ (101035951): protein kinase C theta type [K18052; EC 2.7.11.13]
  IL27RA (101044811): interleukin-27 receptor subunit alpha isoform X1 [K19598]
  IL27 (101043645): interleukin-27 subunit alpha [K22629]
  SMAD3 (101039593): mothers against decapentaplegic homolog 3 isoform X1 [K23605]
  EBI3 (101037652): interleukin-27 subunit beta [K24476]
